L-tyrosine biosynthesis in Ignavibacterium album JCM 16511

Class: Amino-acid biosynthesis. Proteins placed by automatic annotation (unreviewed entries).

Sub-pathway: (4-hydroxyphenyl)pyruvate from prephenate (NAD(+) route)
Step 1 of 1: prephenate dehydrogenase (EC 1.3.1.12). Genes: tyrA2 (IALB_1606, I0AK07)
  prephenate + NAD(+) = 3-(4-hydroxyphenyl)pyruvate + CO2 + NADH [RHEA:13869]
